Proline biosynthesis in Loktanella salsilacus 1A07899

Genome GCF_024206795.1 (Alphaproteobacteria); 4 of 4 orthologous groups present.

- ProB, Glutamate 5-kinase (COG0263; EC 2.7.2.11): KBW81_RS02220 (WP_090190724.1, 386 aa), KBW81_RS07630 (WP_254248887.1, 373 aa)
  L-glutamate + ATP = L-glutamyl 5-phosphate + ADP
- ProA, Gamma-glutamyl phosphate reductase (COG0014; EC 1.2.1.41): KBW81_RS02230 (WP_254248165.1, 424 aa), KBW81_RS07635 (WP_254248888.1, 414 aa)
  L-glutamate 5-semialdehyde + phosphate + NADP(+) = L-glutamyl 5-phosphate + NADPH + H(+)
- ProC, Pyrroline-5-carboxylate reductase (COG0345; EC 1.5.1.2): KBW81_RS02225 (WP_254248164.1, 259 aa), KBW81_RS11685 (WP_254247287.1, 271 aa)
  (1) L-proline + NAD(+) = (S)-1-pyrroline-5-carboxylate + NADH + 2 H(+). (2) L-proline + NADP(+) = (S)-1-pyrroline-5-carboxylate + NADPH + 2 H(+)
- OCDMu, Ornithine cyclodeaminase (COG2423; EC 4.3.1.12): KBW81_RS12635 (WP_254247407.1, 302 aa), KBW81_RS16760 (WP_254249291.1, 353 aa)
  L-ornithine = L-proline + NH4(+)
